Organism: Oryza brachyantha
Source: MapMan bin assignment (PLAZA 5.0)

Genes assigned to this bin (1):
- OB11G21970

MapMan bin: Photosynthesis > photophosphorylation > cytochrome b6/f complex > assembly > CCB cytochrome b6 maturation system (system IV) > assembly factor (CCB1)
Identifier: 1.1.2.9.1.1
Parent bin: Photosynthesis > photophosphorylation > cytochrome b6/f complex > assembly > CCB cytochrome b6 maturation system (system IV)
